tRNA modification in Pseudoroseomonas cervicalis PL22-11A

Genome GCF_027920465.1 (Alphaproteobacteria); 34 of 67 orthologous groups present.

- DusA, tRNA-dihydrouridine synthase (COG0042; EC 1.3.1.91): PFY06_RS09675 (WP_271135064.1, 373 aa)
- MiaA, tRNA A37 N6-isopentenylltransferase MiaA (COG0324; EC 2.5.1.75): PFY06_RS06685 (WP_271137609.1, 331 aa)
- MiaB, tRNA A37 methylthiotransferase MiaB (COG0621; EC 2.8.4.3): PFY06_RS03295 (WP_271137004.1, 466 aa), PFY06_RS03425 (WP_271137026.1, 456 aa)
- TsaB, tRNA A37 threonylcarbamoyladenosine modification protein TsaB (COG1214): PFY06_RS03235 (WP_271136994.1, 225 aa)
- TsaC, tRNA A37 threonylcarbamoyladenosine synthetase subunit TsaC/SUA5/YrdC (COG0009; EC 2.7.7.87): PFY06_RS03375 (WP_271137018.1, 326 aa)
- TsaD, tRNA A37 threonylcarbamoyltransferase TsaD (COG0533; EC 2.3.1.234): PFY06_RS05980 (WP_271137484.1, 356 aa)
- TsaE, tRNA A37 threonylcarbamoyladenosine biosynthesis protein TsaE (COG0802): PFY06_RS15770 (WP_271136162.1, 153 aa)
- Trm11, tRNA G10 N-methylase Trm11 (COG1041; EC 2.1.1.214): PFY06_RS02845 (WP_271136932.1, 408 aa)
- TrmB, tRNA G46 N7-methylase TrmB (COG0220; EC 2.1.1.33): PFY06_RS00770 (WP_271136568.1, 228 aa)
- TrmD, tRNA G37 N-methylase TrmD (COG0336; EC 2.1.1.228): PFY06_RS14415 (WP_271135911.1, 240 aa)
- MnmA, tRNA U34 2-thiouridine synthase MnmA/TrmU, contains the PP-loop ATPase domain (COG0482; EC 2.8.1.13): PFY06_RS10480 (WP_271135200.1, 368 aa)
- MnmE, tRNA U34 5-carboxymethylaminomethyl modifying GTPase MnmE/TrmE (COG0486): PFY06_RS00690 (WP_271136553.1, 439 aa)
- MnmG, tRNA U34 5-carboxymethylaminomethyl modifying enzyme MnmG/GidA (COG0445): PFY06_RS00685 (WP_271136552.1, 623 aa)
- PcnB, tRNA nucleotidyltransferase/poly(A) polymerase (COG0617; EC 2.7.7.72): PFY06_RS03035 (WP_271136960.1, 396 aa)
- QueA, S-adenosylmethionine:tRNA-ribosyltransferase-isomerase (queuine synthetase) (COG0809; EC 2.4.99.17): PFY06_RS12945 (WP_271138032.1, 352 aa)
- QueC, 7-cyano-7-deazaguanine synthase (queuosine biosynthesis) (COG0603; EC 6.3.4.20): PFY06_RS12970 (WP_271135647.1, 248 aa)
- QueD, 6-pyruvoyl-tetrahydropterin synthase (COG0720; EC 4.1.2.50): PFY06_RS12990 (WP_271135650.1, 133 aa)
- QueFC, NADPH-dependent 7-cyano-7-deazaguanine reductase QueF, C-terminal domain (COG0780; EC 1.7.1.13): PFY06_RS12955 (WP_271135644.1, 155 aa)
- QueG, Epoxyqueuosine reductase QueG (queuosine biosynthesis) (COG1600; EC 1.17.99.6): PFY06_RS12960 (WP_271135645.1, 351 aa)
- SpoU, tRNA G18 (ribose-2'-O)-methylase SpoU (COG0566; EC 2.1.1.34): PFY06_RS00190 (WP_271136462.1, 248 aa), PFY06_RS17125 (WP_271136377.1, 323 aa)
- TadA, tRNA(Arg) A34 adenosine deaminase TadA (COG0590; EC 3.5.4.33): PFY06_RS17305 (WP_007004351.1, 147 aa)
- RluF, tRNA(Tyr)-35 pseudouridylate synthase RluF (COG1187): PFY06_RS17290 (WP_271136407.1, 326 aa)
- Tgt, Queuine/archaeosine tRNA-ribosyltransferase (COG0343; EC 2.4.2.29): PFY06_RS12950 (WP_271135643.1, 375 aa)
- TilS, tRNA(Ile)-lysidine synthase TilS/MesJ or tRNA-C32 2-thiocytidine synthase TtcA (COG0037; EC 6.3.4.19;EC 2.8.1.-): PFY06_RS11715 (WP_271135425.1, 427 aa)
- Trm4, tRNA-C34 or C48 C5-methylase Trm4/Trm9 (COG0144; EC:2.1.1.229;EC 2.1.1.-): PFY06_RS01595 (WP_271136710.1, 464 aa), PFY06_RS08250 (WP_271137884.1, 440 aa)
- Trm7, tRNA-C32/G34 (ribose-2'-O)-methylase Trm7 (COG0293; EC 2.1.1.205): PFY06_RS08240 (WP_271137882.1, 228 aa)
- TrmA, tRNA/tmRNA/rRNA uracil-C5-methylase, TrmA/RlmC/RlmD family (COG2265; EC 2.1.1.35;EC 2.1.1.189;EC 2.1.1.190): PFY06_RS15305 (WP_271136074.1, 411 aa)
- TrmJ, tRNA-C32,U32 (ribose-2'-O)-methylase TrmJ or a related methyltransferase (COG0565; EC 2.1.1.200): PFY06_RS08135 (WP_271137863.1, 278 aa)
- CmoM, tRNA-U34 5-carboxymethoxyuridine methylase CmoM (COG2227; EC:2.1.1.-): PFY06_RS04015 (WP_271137134.1, 364 aa), PFY06_RS07870 (WP_271137819.1, 242 aa), PFY06_RS21740 (WP_271138812.1, 347 aa)
- TapT, tRNA-U47 aminocarboxypropyltransferase TapT (COG1187; EC:2.5.1.25): PFY06_RS17290 (WP_271136407.1, 326 aa)
- TrmN6, tRNA1(Val) A37 N6-methylase TrmN6 (COG4123; EC 2.1.1.223): PFY06_RS10630 (WP_271135225.1, 250 aa)
- Trm14, tRNA-G6 N2-methylase Trm14 (COG0116; EC 2.1.1.256): PFY06_RS20005 (WP_271138448.1, 371 aa)
- TruA, tRNA-U38,U39,U40 pseudouridine synthase TruA (COG0101; EC 5.4.99.12): PFY06_RS10270 (WP_271135165.1, 253 aa)
- TruB, tRNA-U55 pseudouridine synthase TruB (COG0130; EC 5.4.99.25): PFY06_RS00810 (WP_007004749.1, 329 aa)
Not found in this genome: MiaE (COG4445), TcdA (COG1179), Bud32 (COG3642), Pcc1 (COG2892), MnmC (COG4121), QueE (COG0602), CCA1 (COG1746), Cgi121 (COG1617), Gcd14 (COG2519), Pus10 (COG1258), SEN2 (COG1676), SelU (COG2603), Tan1 (COG1818), Thg1 (COG4021), TiaS (COG1571), TmcA (COG1444), TmcAL (COG1323), Trl1 (COG5324), Trm5 (COG2520), TrmFO (COG1206), Dcm (COG0270), CmoB (COG0500), TrmK (COG2384), TrmL (COG0219), TrmO (COG1720), TrmR (COG4122), TrmY (COG1901), Trm1 (COG1867), Trm10 (COG2419), TruD (COG0585), Tyw1 (COG0731), Tyw3 (COG1590),  (COG2117)
